A KEGG organism pathway
Organism: Etheostoma spectabile (orangethroat darter) (Eukaryotes > Animals > Fishes > other Teleostei)
Projected from a reference pathway through KEGG orthologs, so not all of it need apply to this organism.

## Interactions and regulation (reference wiring, genes placed by orthology)
- 116702065 [TNF] activates tnfrsf1a and tnfrsf1b.
- tnfrsf1a activates tradd.
- tradd activates traf2a/traf2b/116704577 [TRAF2].
- traf2a/traf2b/116704577 [TRAF2] indirectly activates mtor, mapk9 group (mapk9, mapk10, mapk8a, 116671539 [JNK]) and ikbkb group (ikbkb, ikbkg, 116670894 [IKBKA], 116705198 [IKBKA]).
- mtor inhibits irs4b group (irs4b, irs2b, si:ch73-335l21.1, si:ch211-284e13.4, 116673813 [IRS2]).
- ikbkb group activates nfkbiab/nfkbie/116706183 [NFKBIA] by phosphorylation.
- ikbkb group inhibits irs4b group by phosphorylation.
- mapk9 group inhibits irs4b group by phosphorylation.
- tnfrsf1b activates traf2a/traf2b/116704577 [TRAF2].
- rela dissociates from nfkbiab/nfkbie/116706183 [NFKBIA].
- rela induces expression of socs3b/116703276 [SOCS3]/116707461 [SOCS3].
- socs3b/116703276 [SOCS3]/116707461 [SOCS3] inhibits irs4b group, lepr and jak2b/jak2a.
- lepr activates jak2b/jak2a.
- lepr indirectly activates pparab/116672830 [NR1C1] and stk11.
- jak2b/jak2a activates stat3 and ptpn11b/ptpn11a by phosphorylation.
- stat3 induces expression of socs3b/116703276 [SOCS3]/116707461 [SOCS3], 116692391 [POMC]/116705856 [POMC] and cpt1ab group (cpt1ab, cpt1b, cpt1a2b, 116671246 [CPT1A]).
- stat3 represses expression of ppargc1a, agrp/asip2b and npy/116691799 [NPY].
- cpt1ab group is linked to acsl5 group (acsl5, acsl3a, acsl2, acsl4a, acsl3b, acsl1a, acsl6, acsbg1, acsbg2, 116696870 [ACSL], 116689120 [ACSBG]) via Acyl-CoA.
- acsl5 group is linked to Fatty acid (relation type not given).
- pparab/116672830 [NR1C1] induces expression of cpt1ab group.
- pparab/116672830 [NR1C1] is linked to Long-chain fatty acid (relation type not given).
- stk11 activates prkaa2 group (prkaa2, prkaa1, prkab1b, prkab2, prkab1a, prkag3a, prkag1, prkag3b, 116698656 [PRKAG]) by phosphorylation.
- prkaa2 group indirectly activates slc2a4 group (slc2a4, slc2a1c, slc2a1b, 116693030 [SLC2A1]).
- prkaa2 group indirectly inhibits pck2/pck1 and g6pc1a.2 group (g6pc1a.2, g6pc1a.1, g6pc3, 116702594 [G6PC]).
- prkaa2 group inhibits acacb by phosphorylation.
- acacb is linked to cpt1ab group via Malonyl-CoA.
- prkcq activates ikbkb group and mapk9 group.
- prkcq is linked to Diacylglycerol (relation type not given).
- akt1 group (akt1, akt2, akt3a, 116673142 [AKT]) is linked to N-Acylsphingosine (relation type not given).
- cd36 is linked to Fatty acid (relation type not given).
- 116673471 [LEP] activates lepr.
- adipor2/116679830 [ADIPOR]/116687236 [ADIPOR] indirectly activates pparab/116672830 [NR1C1].
- adipor2/116679830 [ADIPOR]/116687236 [ADIPOR] binds appl1.
- Calcium cation activates camkk2.
- camkk2 activates prkaa2 group by phosphorylation.
- rxrbb group (rxrbb, rxraa, rxrba, rxrgb, 116676532 [RXRB]) is linked to 9-cis-Retinoic acid (relation type not given).

## Genes
- irs4b (116669528): insulin receptor substrate 2 [K07187]
- akt1 (116670120): RAC-alpha serine/threonine-protein kinase isoform X1 [K04456; EC 2.7.11.1]
- slc2a1c (116670313): MFS transporter, SP family, solute carrier family 2 (facilitated glucose transporter), member 1 [K07299]
- nfkbiab (116670651): NF-kappa-B inhibitor alpha isoform X1 [K04734]
- 116670894: inhibitor of nuclear factor kappa-B kinase subunit alpha-like [K04467; EC 2.7.11.10]
- acsl5 (116670957): long-chain-fatty-acid--CoA ligase 5 [K01897; EC 6.2.1.3]
- g6pc1a.2 (116670962): glucose-6-phosphatase [K01084; EC 3.1.3.9]
- g6pc1a.1 (116670963): glucose-6-phosphatase-like [K01084; EC 3.1.3.9]
- g6pc3 (116671222): glucose-6-phosphatase 3 [K01084; EC 3.1.3.9]
- 116671246: carnitine O-palmitoyltransferase 1, liver isoform-like isoform X1 [K08765; EC 2.3.1.21]
- 116671539: mitogen-activated protein kinase 8 [K04440; EC 2.7.11.24]
- socs3b (116671758): suppressor of cytokine signaling 3-like [K04696]
- pck2 (116672175): phosphoenolpyruvate carboxykinase [GTP], mitochondrial [K01596; EC 4.1.1.32]
- 116672830: peroxisome proliferator-activated receptor alpha-like [K07294]
- adipor2 (116672853): adiponectin receptor [K07297]
- acsl3a (116672894): long-chain-fatty-acid--CoA ligase 3 [K01897; EC 6.2.1.3]
- 116673142: RAC-beta serine/threonine-protein kinase-like [K04456; EC 2.7.11.1]
- cd36 (116673290): platelet glycoprotein 4 isoform X1 [K06259]
- akt2 (116673342): RAC-beta serine/threonine-protein kinase [K04456; EC 2.7.11.1]
- prkcq (116673385): protein kinase C theta type isoform X1 [K18052; EC 2.7.11.13]
- 116673471: leptin [K05424]
- 116673813: insulin receptor substrate 2 [K07187]
- prkag3a (116674234): 5'-AMP-activated protein kinase, regulatory gamma subunit [K07200]
- 116676532: retinoic acid receptor RXR-beta-A isoform X1 [K08525]
- 116679830: adiponectin receptor [K07297]
- si:ch73-335l21.1 (116686365): insulin receptor substrate 1 [K16172]
- slc2a4 (116686371): solute carrier family 2, facilitated glucose transporter member 4 [K07191]
- 116687236: adiponectin receptor [K07297]
- tradd (116687375): tumor necrosis factor receptor type 1-associated DEATH domain protein [K03171]
- pck1 (116687862): phosphoenolpyruvate carboxykinase, cytosolic [GTP] [K01596; EC 4.1.1.32]
- slc2a1b (116687907): MFS transporter, SP family, solute carrier family 2 (facilitated glucose transporter), member 1 [K07299]
- appl1 (116687987): LOW QUALITY PROTEIN: DCC-interacting protein 13-alpha [K08733]
- prkag1 (116688407): 5'-AMP-activated protein kinase subunit gamma-1 isoform X1 [K07200]
- tnfrsf1b (116688621): tumor necrosis factor receptor superfamily member 1B-like isoform X1 [K05141]
- ikbkb (116688937): inhibitor of nuclear factor kappa-B kinase subunit beta [K07209; EC 2.7.11.10]
- prkag3b (116689072): 5'-AMP-activated protein kinase, regulatory gamma subunit [K07200]
- 116689120: long-chain-fatty-acid--CoA ligase ACSBG2-like [K15013; EC 6.2.1.3]
- jak2b (116689510): tyrosine-protein kinase JAK2-like [K04447; EC 2.7.10.2]
- acacb (116689793): acetyl-CoA carboxylase 2 isoform X1 [K01946; EC 6.4.1.2, 6.3.4.14, 2.1.3.15]
- traf2a (116690145): LOW QUALITY PROTEIN: TNF receptor-associated factor 2-like [K03173; EC 2.3.2.27]
- acsl2 (116690228): LOW QUALITY PROTEIN: long-chain-fatty-acid--CoA ligase 1-like [K01897; EC 6.2.1.3]
- prkab1b (116690406): 5'-AMP-activated protein kinase, regulatory beta subunit [K07199]
- rxrbb (116691040): retinoic acid receptor RXR-beta-A-like isoform X1 [K08524]
- tnfrsf1a (116691264): tumor necrosis factor receptor superfamily member 1A isoform X1 [K03158]
- 116691799: neuropeptide Y [K05232]
- agrp (116692264): agouti related protein [K05231]
- 116692391: proopiomelanocortin [K05228]
- mtor (116692591): LOW QUALITY PROTEIN: serine/threonine-protein kinase mTOR [K07203; EC 2.7.11.1]
- ptpn11b (116692598): tyrosine-protein phosphatase non-receptor type 11-like isoform X1 [K07293; EC 3.1.3.48]
- 116693030: MFS transporter, SP family, solute carrier family 2 (facilitated glucose transporter), member 1 [K07299]
- ikbkg (116693209): NF-kappa-B essential modulator isoform X1 [K07210]
- pparab (116693640): peroxisome proliferator-activated receptor alpha-like [K07294]
- cpt1ab (116694557): carnitine O-palmitoyltransferase 1, liver isoform-like isoform X1 [K08765; EC 2.3.1.21]
- cpt1b (116694687): carnitine O-palmitoyltransferase 1, muscle isoform [K08765; EC 2.3.1.21]
- acsbg1 (116694784): long-chain-fatty-acid--CoA ligase ACSBG1 [K15013; EC 6.2.1.3]
- prkaa2 (116694938): 5'-AMP-activated protein kinase catalytic subunit alpha-2 [K07198; EC 2.7.11.31]
- lepr (116694944): leptin receptor [K05062]
- acsbg2 (116694952): long-chain-fatty-acid--CoA ligase ACSBG2 isoform X1 [K15013; EC 6.2.1.3]
- rxrgb (116695737): retinoic acid receptor RXR-gamma-B-like isoform X1 [K08526]
- 116696870: long-chain-fatty-acid--CoA ligase 1-like isoform X1 [K01897; EC 6.2.1.3]
- mapk9 (116697416): mitogen-activated protein kinase 9-like [K04440; EC 2.7.11.24]
- acsl4a (116697434): long-chain-fatty-acid--CoA ligase 4 [K01897; EC 6.2.1.3]
- irs2b (116697727): insulin receptor substrate 2 [K07187]
- 116698656: 5'-AMP-activated protein kinase, regulatory gamma subunit [K07200]
- acsl3b (116698785): long-chain-fatty-acid--CoA ligase 3-like [K01897; EC 6.2.1.3]
- acsl1a (116699099): long-chain-fatty-acid--CoA ligase 1-like isoform X1 [K01897; EC 6.2.1.3]
- prkab2 (116699515): 5'-AMP-activated protein kinase, regulatory beta subunit [K07199]
- stk11 (116699531): serine/threonine-protein kinase STK11 isoform X1 [K07298; EC 2.7.11.1]
- asip2b (116699717): agouti related protein [K05231]
- si:ch211-284e13.4 (116700901): insulin receptor substrate 1 [K16172]
- acsl6 (116701025): long-chain-fatty-acid--CoA ligase 6 isoform X1 [K01897; EC 6.2.1.3]
- rxrba (116701402): retinoic acid receptor RXR-beta-A isoform X1 [K08525]
- 116702065: tumor necrosis factor superfamily, member 2 [K03156]
- npy (116702189): pro-neuropeptide Y [K05232]
- stat3 (116702317): signal transducer and activator of transcription 3 isoform X1 [K04692]
- cpt1a2b (116702582): carnitine O-palmitoyltransferase 1, liver isoform-like [K08765; EC 2.3.1.21]
- 116702594: glucose-6-phosphatase-like isoform X1 [K01084; EC 3.1.3.9]
- 116703276: suppressor of cytokine signaling 3-like [K04696]
- mapk10 (116703876): mitogen-activated protein kinase 10 isoform X1 [K04440; EC 2.7.11.24]
- camkk2 (116703912): calcium/calmodulin-dependent protein kinase kinase 2-like [K07359; EC 2.7.11.17]
- jak2a (116703926): tyrosine-protein kinase JAK2-like isoform X1 [K04447; EC 2.7.10.2]
- traf2b (116703984): TNF receptor-associated factor 2-like [K03173; EC 2.3.2.27]
- ptpn11a (116703998): tyrosine-protein phosphatase non-receptor type 11 isoform X1 [K07293; EC 3.1.3.48]
- rxraa (116704096): retinoic acid receptor RXR-alpha isoform X1 [K08524]
- prkab1a (116704102): 5'-AMP-activated protein kinase subunit beta-1 [K07199]
- prkaa1 (116704511): 5'-AMP-activated protein kinase catalytic subunit alpha-1 isoform X1 [K07198; EC 2.7.11.31]
- 116704577: TNF receptor-associated factor 2-like [K03173; EC 2.3.2.27]
- akt3a (116705099): RAC-gamma serine/threonine-protein kinase [K04456; EC 2.7.11.1]
- 116705198: inhibitor of nuclear factor kappa-B kinase subunit alpha-like isoform X1 [K04467; EC 2.7.11.10]
- mapk8a (116705432): mitogen-activated protein kinase 8-like isoform X1 [K04440; EC 2.7.11.24]
- 116705856: proopiomelanocortin [K05228]
- 116706183: NF-kappa-B inhibitor alpha-like [K04734]
- nfkbie (116706343): NF-kappa-B inhibitor epsilon [K05872]
- ppargc1a (116707049): peroxisome proliferator-activated receptor gamma coactivator 1-alpha isoform X1 [K07202]
- rela (116707180): putative transcription factor p65 homolog isoform X1 [K04735]
- 116707461: suppressor of cytokine signaling 3-like [K04696]

## Compounds on the reference map, across all species
Acyl-CoA; Calcium cation; Malonyl-CoA; Fatty acid; Diacylglycerol; N-Acylsphingosine; Long-chain fatty acid; 9-cis-Retinoic acid

Name of this pathway: Adipocytokine signaling pathway - Etheostoma spectabile (orangethroat darter)
KEGG pathway esp04920
Class: Organismal Systems > Endocrine system

Increased adipocyte volume and number are positively correlated with leptin production, and negatively correlated with production of adiponectin. Leptin is an important regulator of energy intake and metabolic rate primarily by acting at hypothalamic nuclei. Leptin exerts its anorectic effects by modulating the levels of neuropeptides such as NPY, AGRP, and alpha-MSH. This leptin action is through the JAK kinase, STAT3 phosphorylation, and nuclear transcriptional effect. Adiponectin lowers plasma glucose and FFAs. These effects are partly accounted for by adiponectin-induced AMPK activation, which in turn stimulates skeletal muscle fatty acid oxidation and glucose uptake. Furthermore, activation of AMPK by adiponectin suppresses endogenous glucose production, concomitantly with inhibition of PEPCK and G6Pase expression. The proinflammatory cytokine TNFalpha has been implicated as a link between obesity and insulin resistance. TNFalpha interferes with early steps of insulin signaling. Several data have shown that TNFalpha inhibits IRS1 tyrosine phosphorylation by promoting its serine phosphorylation. Among the serine/threonine kinases activated by TNFalpha, JNK, mTOR and IKK have been shown to be involved in this phosphorylation.

## Related pathways
- MAPK signaling pathway; Insulin signaling pathway
